Purine and Pyrimidine Biosynthesis in Clostridium hungatei DSM 14427
Subsystem of EMBL GEMs Clostridium hungatei DSM 14427, a genome-scale metabolic model of Clostridium hungatei DSM 14427. It holds 24 reactions and 23 genes.
The model file names no subsystems; reactions are grouped by the subsystem or pathway that their identifiers have in BiGG, VMH, KEGG or MetaCyc, so a group may be only a fragment of its pathway.

1. Adenylosuccinate synthase (ADSS), EC 6.3.4.4
   L-Aspartate + GTP + IMP → N6-(1,2-Dicarboxyethyl)-AMP + GDP + 2 H+ + Phosphate  (cytosol)
   Genes: WP_080066399.1

2. Adenylsuccinate lyase (ADSL1r), EC 4.3.2.2
   N6-(1,2-Dicarboxyethyl)-AMP ⇌ AMP + Fumarate  (cytosol)
   Genes: WP_080066023.1

3. Adenylosuccinate lyase (ADSL2r), EC 4.3.2.2
   (S)-2-[5-Amino-1-(5-phospho-D-ribosyl)imidazole-4-carboxamido]succinate ⇌ 5-Amino-1-(5-Phospho-D-ribosyl)imidazole-4-carboxamide + Fumarate  (cytosol)
   Genes: WP_080066023.1

4. Phosphoribosylaminoimidazolecarboxamide formyltransferase (AICART), EC 2.1.2.3
   10-Formyltetrahydrofolate + 5-Amino-1-(5-Phospho-D-ribosyl)imidazole-4-carboxamide ⇌ 5-Formamido-1-(5-phospho-D-ribosyl)imidazole-4-carboxamide + 5,6,7,8-Tetrahydrofolate  (cytosol)
   Genes: WP_080065206.1

5. IMP cyclohydrolase (IMPC), EC 3.5.4.10
   H2O + IMP ⇌ 5-Formamido-1-(5-phospho-D-ribosyl)imidazole-4-carboxamide  (cytosol)
   Genes: WP_080065206.1

6. Phosphoribosylglycinamide formyltransferase (GARFT), EC 2.1.2.2
   10-Formyltetrahydrofolate + N1-(5-Phospho-D-ribosyl)glycinamide ⇌ N2-Formyl-N1-(5-phospho-D-ribosyl)glycinamide + H+ + 5,6,7,8-Tetrahydrofolate  (cytosol)
   Genes: WP_080065750.1

7. Phosphoribosylformylglycinamidine synthase (PRFGS), EC 6.3.5.3
   ATP + N2-Formyl-N1-(5-phospho-D-ribosyl)glycinamide + L-Glutamine + H2O → ADP + 2-(Formamido)-N1-(5-phospho-D-ribosyl)acetamidine + L-Glutamate + H+ + Phosphate  (cytosol)
   Genes: WP_080062591.1

8. Phosphoribosylaminoimidazole synthase (PRAIS), EC 6.3.3.1
   ATP + 2-(Formamido)-N1-(5-phospho-D-ribosyl)acetamidine → ADP + 5-amino-1-(5-phospho-D-ribosyl)imidazole + 2 H+ + Phosphate  (cytosol)
   Genes: WP_080065749.1

9. Phosphoribosylaminoimidazole carboxylase (AIRC2), EC 6.3.4.18
   5-amino-1-(5-phospho-D-ribosyl)imidazole + ATP + Bicarbonate → 5-phosphoribosyl-5-carboxyaminoimidazole + ADP + H+ + Phosphate  (cytosol)
   Genes: WP_080066511.1

10. Phosphoribosylaminoimidazole carboxylase (mutase rxn) (AIRC3), EC 5.4.99.18
   5-amino-1-(5-phospho-D-ribosyl)imidazole-4-carboxylate ⇌ 5-phosphoribosyl-5-carboxyaminoimidazole  (cytosol)
   Genes: WP_080066511.1

11. Aspartate carbamoyltransferase (ASPCT), EC 2.1.3.2
   L-Aspartate + Carbamoyl phosphate → N-Carbamoyl-L-aspartate + H+ + Phosphate  (cytosol)
   Genes: WP_080065254.1

12. Dihydroorotase (DHORTS), EC 3.5.2.3
   (S)-Dihydroorotate + H2O ⇌ N-Carbamoyl-L-aspartate + H+  (cytosol)
   Genes: WP_080065255.1

13. CTP synthase (glutamine) (CTPS2), EC 6.3.4.2
   ATP + L-Glutamine + H2O + UTP → ADP + CTP + L-Glutamate + 2 H+ + Phosphate  (cytosol)
   Genes: WP_080063807.1

14. Dihydroorotic acid (menaquinone-8) (DHORD5)
   (S)-Dihydroorotate + Menaquinone 8 → Menaquinol 8 + Orotate  (cytosol)
   Genes: WP_080065259.1 and WP_080065260.1

15. Orotate phosphoribosyltransferase (ORPT), EC 2.4.2.10
   Orotidine 5'-phosphate + Diphosphate ⇌ Orotate + 5-Phospho-alpha-D-ribose 1-diphosphate  (cytosol)
   Genes: WP_080062946.1

16. Glutamine phosphoribosyldiphosphate amidotransferase (GLUPRT), EC 2.4.2.14
   L-Glutamine + H2O + 5-Phospho-alpha-D-ribose 1-diphosphate → L-Glutamate + Diphosphate + 5-Phospho-beta-D-ribosylamine  (cytosol)
   Genes: WP_080065748.1

17. Phosphoribosylglycinamide synthase (PRAGSr), EC 6.3.4.13
   ATP + Glycine + 5-Phospho-beta-D-ribosylamine ⇌ ADP + N1-(5-Phospho-D-ribosyl)glycinamide + H+ + Phosphate  (cytosol)
   Genes: WP_080064601.1 or WP_080065751.1

18. Dihydoorotic acid dehydrogenase  irreversible (DHORDi), EC 1.3.99.11
   (S)-Dihydroorotate + O2 → Hydrogen peroxide + Orotate  (cytosol)
   Genes: WP_080065259.1 and WP_080065260.1

19. IMP dehydrogenase (IMPD), EC 1.1.1.205
   H2O + IMP + NAD+ → H+ + NADH + Xanthosine 5'-phosphate  (cytosol)
   Genes: WP_080063225.1 or WP_080065886.1

20. GMP synthase (GMPS), EC 6.3.5.2
   ATP + Ammonium + Xanthosine 5'-phosphate → AMP + GMP + 2 H+ + Diphosphate  (cytosol)
   Genes: WP_080062884.1

21. Guanylate kinase  GMPdATP (GK2), EC 2.7.4.8
   DATP + GMP ⇌ DADP + GDP  (cytosol)
   Genes: WP_080065907.1

22. GMP synthase (GMPS2), EC 6.3.5.2
   ATP + L-Glutamine + H2O + Xanthosine 5'-phosphate → AMP + L-Glutamate + GMP + 2 H+ + Diphosphate  (cytosol)
   Genes: WP_080062884.1 or WP_080066514.1

23. Orotidine-5'-phosphate decarboxylase (OMPDC), EC 4.1.1.23
   H+ + Orotidine 5'-phosphate → CO2 + UMP  (cytosol)
   Genes: WP_080065256.1

24. Phosphoribosylaminoimidazolesuccinocarboxamide synthase (PRASCSi), EC 6.3.2.6
   5-amino-1-(5-phospho-D-ribosyl)imidazole-4-carboxylate + L-Aspartate + ATP → (S)-2-[5-Amino-1-(5-phospho-D-ribosyl)imidazole-4-carboxamido]succinate + ADP + H+ + Phosphate  (cytosol)
   Genes: WP_080063233.1